Ubiquinone biosynthesis in Meloidogyne hapla

Class: Cofactor biosynthesis. Proteins placed by automatic annotation (unreviewed entries).

Member: 2-methoxy-6-polyprenyl-1,4-benzoquinol methylase (EC 2.1.1.201). Genes: A0A1I8B080
  a 2-methoxy-6-(all-trans-polyprenyl)benzene-1,4-diol + S-adenosyl-L-methionine = a 5-methoxy-2-methyl-3-(all-trans-polyprenyl)benzene-1,4-diol + S-adenosyl-L-homocysteine + H(+) [RHEA:28286]
Member: 4-hydroxybenzoate polyprenyltransferase (EC 2.5.1.39). Genes: A0A1I8BVI6
  an all-trans-polyprenyl diphosphate + 4-hydroxybenzoate = a 4-hydroxy-3-(all-trans-polyprenyl)benzoate + diphosphate [RHEA:44504]
  all-trans-decaprenyl diphosphate + 4-hydroxybenzoate = 4-hydroxy-3-(all-trans-decaprenyl)benzoate + diphosphate [RHEA:44564]
  all-trans-nonaprenyl diphosphate + 4-hydroxybenzoate = 4-hydroxy-3-(all-trans-nonaprenyl)benzoate + diphosphate [RHEA:17709]
Member: 4-hydroxy-3-methoxy-5-polyprenylbenzoate decarboxylase (EC 4.1.1.130). Genes: A0A1I8BB38
  a 4-hydroxy-3-methoxy-5-(all-trans-polyprenyl)benzoate + H(+) = a 2-methoxy-6-(all-trans-polyprenyl)phenol + CO2 [RHEA:81179]
